EMBL GEMs Rubrivivax gelatinosus IL144: Glycerophospholipid metabolism (part 2 of 2)
Organism: Rubrivivax gelatinosus IL144
181 reactions and 26 genes.
The model file names no subsystems; reactions are grouped by the subsystem or pathway that their identifiers have in BiGG, VMH, KEGG or MetaCyc, so a group may be only a fragment of its pathway.

95. Lysophospholipase L2 (2-acylglycerophosphotidate, n-C18:1)
   2-octadec-11-enoyl-sn-glycerol 3-phosphate + H2O → Glycerol 3-phosphate + 2 H+ + Octadecenoate (n-C18:1)  (cytosol)

96. 2-acyl-glycerophospho-ethanolamine acyltransferase (n-C18:1)
   2-Acyl-sn-glycero-3-phosphoethanolamine (n-C18:1) + ATP + Octadecenoate (n-C18:1) → AMP + Phosphatidylethanolamine (dioctadec-11-enoyl, n-C18:1) + Diphosphate  (cytosol)
   Genes: WP_014429224.1 or WP_014429624.1

97. 2-acyl-glycerophospho-glycerol acyltransferase (n-C18:1)
   2-Acyl-sn-glycero-3-phosphoglycerol (n-C18:1) + ATP + Octadecenoate (n-C18:1) → AMP + Phosphatidylglycerol (dioctadec-11-enoyl, n-C18:1) + Diphosphate  (cytosol)
   Genes: WP_014429224.1 or WP_014429624.1

98. Phosphatidylglycerol phosphate phosphatase (periplasm, n-C14:0), EC 3.1.3.27
   H2O + Phosphatidylglycerophosphate (didodecanoyl, n-C12:0) → Phosphatidylglycerol (didodecanoyl, n-C12:0) + Phosphate  (periplasm)
   Genes: WP_014430705.1

99. Cardiolipin synthase (periplasmic, n-C12:0)
   2 Phosphatidylglycerol (didodecanoyl, n-C12:0) ⇌ Cardiolipin (tetradodecanoyl, n-C12:0) + Glycerol  (periplasm)
   Genes: WP_014426598.1 or WP_014429057.1 or WP_081528243.1

100. Cardiolipin hydrolase (periplasm, n-C12:0)
   Cardiolipin (tetradodecanoyl, n-C12:0) + H2O → H+ + 1,2-didodecanoyl-sn-glycerol 3-phosphate + Phosphatidylglycerol (didodecanoyl, n-C12:0)  (periplasm)

101. Phospholipase A1 (phosphatidate, n-C12:0) (periplasm), EC 3.1.1.32
   H2O + 1,2-didodecanoyl-sn-glycerol 3-phosphate → 2-dodecanoyl-sn-glycerol 3-phosphate + Dodecanoate (n-C12:0)  (periplasm)
   Genes: WP_014427218.1

102. Phospholipase A2 (phosphatidate, n-C12:0) (periplasm), EC 3.1.1.4
   H2O + 1,2-didodecanoyl-sn-glycerol 3-phosphate → 1-dodecanoyl-sn-glycerol 3-phosphate + Dodecanoate (n-C12:0) + H+  (periplasm)
   Genes: WP_014427218.1

103. Lysophospholipase L1 (2-acylglycerophosphotidate, n-C12:0) (periplasm), EC 3.1.1.5
   1-dodecanoyl-sn-glycerol 3-phosphate + H2O → Dodecanoate (n-C12:0) + Glycerol 3-phosphate + H+  (periplasm)
   Genes: WP_014428618.1

104. Phospholipase A1 (phosphatidylglycerol, n-C12:0) (periplasm)
   H2O + Phosphatidylglycerol (didodecanoyl, n-C12:0) → 2-Acyl-sn-glycero-3-phosphoglycerol (n-C12:0) + Dodecanoate (n-C12:0) + H+  (periplasm)
   Genes: WP_014427218.1

105. Phospholipase A2 (phosphatidylglycerol, n-C12:0) (periplasm)
   H2O + Phosphatidylglycerol (didodecanoyl, n-C12:0) → 1-Acyl-sn-glycero-3-phosphoglycerol (n-C12:0) + Dodecanoate (n-C12:0) + H+  (periplasm)
   Genes: WP_014427218.1

106. Lysophospholipase L1 (2-acylglycerophosphoglycerol, n-C12:0) (periplasm)
   1-Acyl-sn-glycero-3-phosphoglycerol (n-C12:0) + H2O → Dodecanoate (n-C12:0) + Glycerophosphoglycerol + H+  (periplasm)
   Genes: WP_014428618.1

107. Cardiolipin synthase (periplasmic, n-C14:0)
   2 Phosphatidylglycerol (ditetradecanoyl, n-C14:0) ⇌ Cardiolipin (tetratetradecanoyl, n-C14:0) + Glycerol  (periplasm)
   Genes: WP_014426598.1 or WP_014429057.1 or WP_081528243.1

108. Cardiolipin hydrolase (periplasm, n-C14:0)
   Cardiolipin (tetratetradecanoyl, n-C14:0) + H2O → H+ + 1,2-ditetradecanoyl-sn-glycerol 3-phosphate + Phosphatidylglycerol (ditetradecanoyl, n-C14:0)  (periplasm)

109. Phospholipase A1 (phosphatidate, n-C14:0) (periplasm), EC 3.1.1.32
   H2O + 1,2-ditetradecanoyl-sn-glycerol 3-phosphate → 2-tetradecanoyl-sn-glycerol 3-phosphate + Tetradecanoate (n-C14:0)  (periplasm)
   Genes: WP_014427218.1

110. Phospholipase A2 (phosphatidate, n-C14:0) (periplasm), EC 3.1.1.4
   H2O + 1,2-ditetradecanoyl-sn-glycerol 3-phosphate → 1-tetradecanoyl-sn-glycerol 3-phosphate + H+ + Tetradecanoate (n-C14:0)  (periplasm)
   Genes: WP_014427218.1

111. Lysophospholipase L1 (2-acylglycerophosphotidate, n-C14:0) (periplasm), EC 3.1.1.5
   1-tetradecanoyl-sn-glycerol 3-phosphate + H2O → Glycerol 3-phosphate + H+ + Tetradecanoate (n-C14:0)  (periplasm)
   Genes: WP_014428618.1

112. Phospholipase A1 (phosphatidylglycerol, n-C14:0) (periplasm)
   H2O + Phosphatidylglycerol (ditetradecanoyl, n-C14:0) → 2-Acyl-sn-glycero-3-phosphoglycerol (n-C14:0) + H+ + Tetradecanoate (n-C14:0)  (periplasm)
   Genes: WP_014427218.1

113. Phospholipase A2 (phosphatidylglycerol, n-C14:0) (periplasm)
   H2O + Phosphatidylglycerol (ditetradecanoyl, n-C14:0) → 1-Acyl-sn-glycero-3-phosphoglycerol (n-C14:0) + H+ + Tetradecanoate (n-C14:0)  (periplasm)
   Genes: WP_014427218.1

114. Lysophospholipase L1 (2-acylglycerophosphoglycerol, n-C14:0) (periplasm)
   1-Acyl-sn-glycero-3-phosphoglycerol (n-C14:0) + H2O → Glycerophosphoglycerol + H+ + Tetradecanoate (n-C14:0)  (periplasm)
   Genes: WP_014428618.1

115. Cardiolipin synthase (periplasmic, n-C14:1)
   2 Phosphatidylglycerol (ditetradec-7-enoyl, n-C14:1) ⇌ Cardiolipin (tetratetradec-7-enoyl, n-C14:1) + Glycerol  (periplasm)
   Genes: WP_014426598.1 or WP_014429057.1 or WP_081528243.1

116. Cardiolipin hydrolase (periplasm, n-C14:1)
   Cardiolipin (tetratetradec-7-enoyl, n-C14:1) + H2O → H+ + 1,2-ditetradec-7-enoyl-sn-glycerol 3-phosphate + Phosphatidylglycerol (ditetradec-7-enoyl, n-C14:1)  (periplasm)

117. Phospholipase A1 (phosphatidate, n-C14:1) (periplasm), EC 3.1.1.32
   H2O + 1,2-ditetradec-7-enoyl-sn-glycerol 3-phosphate → 2-tetradec-7-enoyl-sn-glycerol 3-phosphate + Tetradecenoate (n-C14:1)  (periplasm)
   Genes: WP_014427218.1

118. Phospholipase A2 (phosphatidate, n-C14:1) (periplasm), EC 3.1.1.4
   H2O + 1,2-ditetradec-7-enoyl-sn-glycerol 3-phosphate → 1-tetradec-7-enoyl-sn-glycerol 3-phosphate + H+ + Tetradecenoate (n-C14:1)  (periplasm)
   Genes: WP_014427218.1

119. Lysophospholipase L1 (2-acylglycerophosphotidate, n-C14:1) (periplasm), EC 3.1.1.5
   1-tetradec-7-enoyl-sn-glycerol 3-phosphate + H2O → Glycerol 3-phosphate + H+ + Tetradecenoate (n-C14:1)  (periplasm)
   Genes: WP_014428618.1

120. Phospholipase A1 (phosphatidylglycerol, n-C14:1) (periplasm)
   H2O + Phosphatidylglycerol (ditetradec-7-enoyl, n-C14:1) → 2-Acyl-sn-glycero-3-phosphoglycerol (n-C14:1) + H+ + Tetradecenoate (n-C14:1)  (periplasm)
   Genes: WP_014427218.1

121. Phospholipase A2 (phosphatidylglycerol, n-C14:1) (periplasm)
   H2O + Phosphatidylglycerol (ditetradec-7-enoyl, n-C14:1) → 1-Acyl-sn-glycero-3-phosphoglycerol (n-C14:1) + H+ + Tetradecenoate (n-C14:1)  (periplasm)
   Genes: WP_014427218.1

122. Lysophospholipase L1 (2-acylglycerophosphoglycerol, n-C14:1) (periplasm)
   1-Acyl-sn-glycero-3-phosphoglycerol (n-C14:1) + H2O → Glycerophosphoglycerol + H+ + Tetradecenoate (n-C14:1)  (periplasm)
   Genes: WP_014428618.1

123. Cardiolipin synthase (periplasmic, n-C16:0)
   2 Phosphatidylglycerol (dihexadecanoyl, n-C16:0) ⇌ Cardiolipin (tetrahexadecanoyl, n-C16:0) + Glycerol  (periplasm)
   Genes: WP_014426598.1 or WP_014429057.1 or WP_081528243.1

124. Cardiolipin hydrolase (periplasm, n-C16:0)
   Cardiolipin (tetrahexadecanoyl, n-C16:0) + H2O → H+ + 1,2-dihexadecanoyl-sn-glycerol 3-phosphate + Phosphatidylglycerol (dihexadecanoyl, n-C16:0)  (periplasm)

125. Phospholipase A1 (phosphatidate, n-C16:0) (periplasm), EC 3.1.1.32
   H2O + 1,2-dihexadecanoyl-sn-glycerol 3-phosphate → 2-hexadecanoyl-sn-glycerol 3-phosphate + Hexadecanoate (n-C16:0)  (periplasm)
   Genes: WP_014427218.1

126. Phospholipase A2 (phosphatidate, n-C16:0) (periplasm), EC 3.1.1.4
   H2O + 1,2-dihexadecanoyl-sn-glycerol 3-phosphate → 1-hexadecanoyl-sn-glycerol 3-phosphate + H+ + Hexadecanoate (n-C16:0)  (periplasm)
   Genes: WP_014427218.1

127. Lysophospholipase L1 (2-acylglycerophosphotidate, n-C16:0) (periplasm), EC 3.1.1.5
   1-hexadecanoyl-sn-glycerol 3-phosphate + H2O → Glycerol 3-phosphate + H+ + Hexadecanoate (n-C16:0)  (periplasm)
   Genes: WP_014428618.1

128. Phospholipase A1 (phosphatidylglycerol, n-C16:0) (periplasm)
   H2O + Phosphatidylglycerol (dihexadecanoyl, n-C16:0) → 2-Acyl-sn-glycero-3-phosphoglycerol (n-C16:0) + H+ + Hexadecanoate (n-C16:0)  (periplasm)
   Genes: WP_014427218.1

129. Phospholipase A2 (phosphatidylglycerol, n-C16:0) (periplasm)
   H2O + Phosphatidylglycerol (dihexadecanoyl, n-C16:0) → 1-Acyl-sn-glycero-3-phosphoglycerol (n-C16:0) + H+ + Hexadecanoate (n-C16:0)  (periplasm)
   Genes: WP_014427218.1

130. Lysophospholipase L1 (2-acylglycerophosphoglycerol, n-C16:0) (periplasm)
   1-Acyl-sn-glycero-3-phosphoglycerol (n-C16:0) + H2O → Glycerophosphoglycerol + H+ + Hexadecanoate (n-C16:0)  (periplasm)
   Genes: WP_014428618.1

131. Cardiolipin synthase (periplasmic, n-C16:1)
   2 Phosphatidylglycerol (dihexadec-9-enoyl, n-C16:1) ⇌ Cardiolipin (tetrahexadec-9-enoyl, n-C16:1) + Glycerol  (periplasm)
   Genes: WP_014426598.1 or WP_014429057.1 or WP_081528243.1

132. Cardiolipin hydrolase (periplasm, n-C16:1)
   Cardiolipin (tetrahexadec-9-enoyl, n-C16:1) + H2O → H+ + 1,2-dihexadec-9-enoyl-sn-glycerol 3-phosphate + Phosphatidylglycerol (dihexadec-9-enoyl, n-C16:1)  (periplasm)

133. Phospholipase A1 (phosphatidate, n-C16:1) (periplasm)
   H2O + 1,2-dihexadec-9-enoyl-sn-glycerol 3-phosphate → 2-hexadec-9-enoyl-sn-glycerol 3-phosphate + Hexadecenoate (n-C16:1)  (periplasm)
   Genes: WP_014427218.1

134. Phospholipase A2 (phosphatidate, n-C16:1) (periplasm)
   H2O + 1,2-dihexadec-9-enoyl-sn-glycerol 3-phosphate → 1-hexadec-9-enoyl-sn-glycerol 3-phosphate + H+ + Hexadecenoate (n-C16:1)  (periplasm)
   Genes: WP_014427218.1

135. Lysophospholipase L1 (2-acylglycerophosphotidate, n-C16:1) (periplasm)
   1-hexadec-9-enoyl-sn-glycerol 3-phosphate + H2O → Glycerol 3-phosphate + H+ + Hexadecenoate (n-C16:1)  (periplasm)
   Genes: WP_014428618.1

136. Phospholipase A1 (phosphatidylglycerol, n-C16:1) (periplasm)
   H2O + Phosphatidylglycerol (dihexadec-9-enoyl, n-C16:1) → 2-Acyl-sn-glycero-3-phosphoglycerol (n-C16:1) + H+ + Hexadecenoate (n-C16:1)  (periplasm)
   Genes: WP_014427218.1

137. Phospholipase A2 (phosphatidylglycerol, n-C16:1) (periplasm)
   H2O + Phosphatidylglycerol (dihexadec-9-enoyl, n-C16:1) → 1-Acyl-sn-glycero-3-phosphoglycerol (n-C16:1) + H+ + Hexadecenoate (n-C16:1)  (periplasm)
   Genes: WP_014427218.1

138. Lysophospholipase L1 (2-acylglycerophosphoglycerol, n-C16:1) (periplasm)
   1-Acyl-sn-glycero-3-phosphoglycerol (n-C16:1) + H2O → Glycerophosphoglycerol + H+ + Hexadecenoate (n-C16:1)  (periplasm)
   Genes: WP_014428618.1

139. Cardiolipin synthase (periplasmic, n-C18:0)
   2 Phosphatidylglycerol (dioctadecanoyl, n-C18:0) ⇌ Cardiolipin (tetraoctadecanoyl, n-C18:0) + Glycerol  (periplasm)
   Genes: WP_014426598.1 or WP_014429057.1 or WP_081528243.1

140. Cardiolipin hydrolase (periplasm, n-C18:0)
   Cardiolipin (tetraoctadecanoyl, n-C18:0) + H2O → H+ + 1,2-dioctadecanoyl-sn-glycerol 3-phosphate + Phosphatidylglycerol (dioctadecanoyl, n-C18:0)  (periplasm)

141. Phospholipase A1 (phosphatidate, n-C18:0) (periplasm), EC 3.1.1.32
   H2O + 1,2-dioctadecanoyl-sn-glycerol 3-phosphate → 2-octadecanoyl-sn-glycerol 3-phosphate + Octadecanoate (n-C18:0)  (periplasm)
   Genes: WP_014427218.1

142. Phospholipase A2 (phosphatidate, n-C18:0) (periplasm), EC 3.1.1.4
   H2O + 1,2-dioctadecanoyl-sn-glycerol 3-phosphate → 1-octadecanoyl-sn-glycerol 3-phosphate + H+ + Octadecanoate (n-C18:0)  (periplasm)
   Genes: WP_014427218.1

143. Lysophospholipase L1 (2-acylglycerophosphotidate, n-C18:0) (periplasm), EC 3.1.1.5
   1-octadecanoyl-sn-glycerol 3-phosphate + H2O → Glycerol 3-phosphate + H+ + Octadecanoate (n-C18:0)  (periplasm)
   Genes: WP_014428618.1

144. Phospholipase A1 (phosphatidylglycerol, n-C18:0) (periplasm)
   H2O + Phosphatidylglycerol (dioctadecanoyl, n-C18:0) → 2-Acyl-sn-glycero-3-phosphoglycerol (n-C18:0) + H+ + Octadecanoate (n-C18:0)  (periplasm)
   Genes: WP_014427218.1

145. Phospholipase A2 (phosphatidylglycerol, n-C18:0) (periplasm)
   H2O + Phosphatidylglycerol (dioctadecanoyl, n-C18:0) → 1-Acyl-sn-glycero-3-phosphoglycerol (n-C18:0) + H+ + Octadecanoate (n-C18:0)  (periplasm)
   Genes: WP_014427218.1

146. Lysophospholipase L1 (2-acylglycerophosphoglycerol, n-C18:0) (periplasm)
   1-Acyl-sn-glycero-3-phosphoglycerol (n-C18:0) + H2O → Glycerophosphoglycerol + H+ + Octadecanoate (n-C18:0)  (periplasm)
   Genes: WP_014428618.1

147. Cardiolipin synthase (periplasmic, n-C18:1)
   2 Phosphatidylglycerol (dioctadec-11-enoyl, n-C18:1) ⇌ Cardiolipin (tetraoctadec-11-enoyl, n-C18:1) + Glycerol  (periplasm)
   Genes: WP_014426598.1 or WP_014429057.1 or WP_081528243.1

148. Cardiolipin hydrolase (periplasm, n-C18:1)
   Cardiolipin (tetraoctadec-11-enoyl, n-C18:1) + H2O → H+ + 1,2-dioctadec-11-enoyl-sn-glycerol 3-phosphate + Phosphatidylglycerol (dioctadec-11-enoyl, n-C18:1)  (periplasm)

149. Phospholipase A1 (phosphatidate, n-C18:1) (periplasm)
   H2O + 1,2-dioctadec-11-enoyl-sn-glycerol 3-phosphate → 2-octadec-11-enoyl-sn-glycerol 3-phosphate + Octadecenoate (n-C18:1)  (periplasm)
   Genes: WP_014427218.1

150. Phospholipase A2 (phosphatidate, n-C18:1) (periplasm)
   H2O + 1,2-dioctadec-11-enoyl-sn-glycerol 3-phosphate → 1-octadec-11-enoyl-sn-glycerol 3-phosphate + H+ + Octadecenoate (n-C18:1)  (periplasm)
   Genes: WP_014427218.1

151. Lysophospholipase L1 (2-acylglycerophosphotidate, n-C18:1) (periplasm)
   1-octadec-11-enoyl-sn-glycerol 3-phosphate + H2O → Glycerol 3-phosphate + H+ + Octadecenoate (n-C18:1)  (periplasm)
   Genes: WP_014428618.1

152. Phospholipase A1 (phosphatidylglycerol, n-C18:1) (periplasm)
   H2O + Phosphatidylglycerol (dioctadec-11-enoyl, n-C18:1) → 2-Acyl-sn-glycero-3-phosphoglycerol (n-C18:1) + H+ + Octadecenoate (n-C18:1)  (periplasm)
   Genes: WP_014427218.1

153. Phospholipase A2 (phosphatidylglycerol, n-C18:1) (periplasm)
   H2O + Phosphatidylglycerol (dioctadec-11-enoyl, n-C18:1) → 1-Acyl-sn-glycero-3-phosphoglycerol (n-C18:1) + H+ + Octadecenoate (n-C18:1)  (periplasm)
   Genes: WP_014427218.1

154. Lysophospholipase L1 (2-acylglycerophosphoglycerol, n-C18:1) (periplasm)
   1-Acyl-sn-glycero-3-phosphoglycerol (n-C18:1) + H2O → Glycerophosphoglycerol + H+ + Octadecenoate (n-C18:1)  (periplasm)
   Genes: WP_014428618.1

155. Phosphatidylglycerol phosphate phosphatase (periplasm, n-C14:0)
   H2O + Phosphatidylglycerophosphate (ditetradecanoyl, n-C14:0) → Phosphatidylglycerol (ditetradecanoyl, n-C14:0) + Phosphate  (periplasm)

156. Phosphatidylglycerol phosphate phosphatase (periplasm, n-C14:1)
   H2O + Phosphatidylglycerophosphate (ditetradec-7-enoyl, n-C14:1) → Phosphatidylglycerol (ditetradec-7-enoyl, n-C14:1) + Phosphate  (periplasm)

157. Phosphatidylglycerol phosphate phosphatase (periplasm, n-C16:0), EC 3.1.3.27
   H2O + Phosphatidylglycerophosphate (dihexadecanoyl, n-C16:0) → Phosphatidylglycerol (dihexadecanoyl, n-C16:0) + Phosphate  (periplasm)
   Genes: WP_014430705.1

158. Phosphatidylglycerol phosphate phosphatase (periplasm, n-C16:1), EC 3.1.3.27
   H2O + Phosphatidylglycerophosphate (dihexadec-9-enoyl, n-C16:1) → Phosphatidylglycerol (dihexadec-9-enoyl, n-C16:1) + Phosphate  (periplasm)
   Genes: WP_014430705.1

159. Phosphatidylglycerol phosphate phosphatase (periplasm, n-C18:0), EC 3.1.3.27
   H2O + Phosphatidylglycerophosphate (dioctadecanoyl, n-C18:0) → Phosphatidylglycerol (dioctadecanoyl, n-C18:0) + Phosphate  (periplasm)
   Genes: WP_014430705.1

160. Phosphatidylglycerol phosphate phosphatase (periplasm, n-C18:1), EC 3.1.3.27
   H2O + Phosphatidylglycerophosphate (dioctadec-11-enoyl, n-C18:1) → Phosphatidylglycerol (dioctadec-11-enoyl, n-C18:1) + Phosphate  (periplasm)
   Genes: WP_014430705.1

161. Phospholipase A1 (phosphatidylethanolamine, n-C12:0) (periplasm)
   H2O + Phosphatidylethanolamine (didodecanoyl, n-C12:0) → 2-Acyl-sn-glycero-3-phosphoethanolamine (n-C12:0) + Dodecanoate (n-C12:0) + H+  (periplasm)
   Genes: WP_014427218.1

162. Phospholipase A1 (phosphatidylethanolamine, n-C14:0) (periplasm)
   H2O + Phosphatidylethanolamine (ditetradecanoyl, n-C14:0) → 2-Acyl-sn-glycero-3-phosphoethanolamine (n-C14:0) + H+ + Tetradecanoate (n-C14:0)  (periplasm)
   Genes: WP_014427218.1

163. Phospholipase A1 (phosphatidylethanolamine, n-C14:1) (periplasm)
   H2O + Phosphatidylethanolamine (ditetradec-7-enoyl, n-C14:1) → 2-Acyl-sn-glycero-3-phosphoethanolamine (n-C14:1) + H+ + Tetradecenoate (n-C14:1)  (periplasm)
   Genes: WP_014427218.1

164. Phospholipase A1 (phosphatidylethanolamine, n-C16:0) (periplasm), EC 3.1.1.32
   H2O + Phosphatidylethanolamine (dihexadecanoyl, n-C16:0) → 2-Acyl-sn-glycero-3-phosphoethanolamine (n-C16:0) + H+ + Hexadecanoate (n-C16:0)  (periplasm)
   Genes: WP_014427218.1

165. Phospholipase A1 (phosphatidylethanolamine, n-C16:1) (periplasm)
   H2O + Phosphatidylethanolamine (dihexadec-9enoyl, n-C16:1) → 2-Acyl-sn-glycero-3-phosphoethanolamine (n-C16:1) + H+ + Hexadecenoate (n-C16:1)  (periplasm)
   Genes: WP_014427218.1

166. Phospholipase A1 (phosphatidylethanolamine, n-C18:0) (periplasm), EC 3.1.1.32
   H2O + Phosphatidylethanolamine (dioctadecanoyl, n-C18:0) → 2-Acyl-sn-glycero-3-phosphoethanolamine (n-C18:0) + H+ + Octadecanoate (n-C18:0)  (periplasm)
   Genes: WP_014427218.1

167. Phospholipase A1 (phosphatidylethanolamine, n-C18:1) (periplasm)
   H2O + Phosphatidylethanolamine (dioctadec-11-enoyl, n-C18:1) → 2-Acyl-sn-glycero-3-phosphoethanolamine (n-C18:1) + H+ + Octadecenoate (n-C18:1)  (periplasm)
   Genes: WP_014427218.1

168. Phospholipase A2 (phosphatidylethanolamine, n-C12:0) (periplasm)
   H2O + Phosphatidylethanolamine (didodecanoyl, n-C12:0) → 1-Acyl-sn-glycero-3-phosphoethanolamine (n-C12:0) + Dodecanoate (n-C12:0) + H+  (periplasm)
   Genes: WP_014427218.1

169. Lysophospholipase L1 (2-acylglycerophosphoethanolamine, n-C12:0) (periplasm)
   1-Acyl-sn-glycero-3-phosphoethanolamine (n-C12:0) + H2O → Dodecanoate (n-C12:0) + Sn-Glycero-3-phosphoethanolamine + H+  (periplasm)
   Genes: WP_014428618.1

170. Phospholipase A2 (phosphatidylethanolamine, n-C14:0) (periplasm)
   H2O + Phosphatidylethanolamine (ditetradecanoyl, n-C14:0) → 1-Acyl-sn-glycero-3-phosphoethanolamine (n-C14:0) + H+ + Tetradecanoate (n-C14:0)  (periplasm)
   Genes: WP_014427218.1

171. Lysophospholipase L1 (2-acylglycerophosphoethanolamine, n-C14:0) (periplasm)
   1-Acyl-sn-glycero-3-phosphoethanolamine (n-C14:0) + H2O → Sn-Glycero-3-phosphoethanolamine + H+ + Tetradecanoate (n-C14:0)  (periplasm)
   Genes: WP_014428618.1

172. Phospholipase A2 (phosphatidylethanolamine, n-C14:1) (periplasm)
   H2O + Phosphatidylethanolamine (ditetradec-7-enoyl, n-C14:1) → 1-Acyl-sn-glycero-3-phosphoethanolamine (n-C14:1) + H+ + Tetradecenoate (n-C14:1)  (periplasm)
   Genes: WP_014427218.1

173. Lysophospholipase L1 (2-acylglycerophosphoethanolamine, n-C14:1) (periplasm)
   1-Acyl-sn-glycero-3-phosphoethanolamine (n-C14:1) + H2O → Sn-Glycero-3-phosphoethanolamine + H+ + Tetradecenoate (n-C14:1)  (periplasm)
   Genes: WP_014428618.1

174. Phospholipase A2 (phosphatidylethanolamine, n-C16:0) (periplasm)
   H2O + Phosphatidylethanolamine (dihexadecanoyl, n-C16:0) → 1-Acyl-sn-glycero-3-phosphoethanolamine (n-C16:0) + H+ + Hexadecanoate (n-C16:0)  (periplasm)
   Genes: WP_014427218.1

175. Lysophospholipase L1 (2-acylglycerophosphoethanolamine, n-C16:0) (periplasm)
   1-Acyl-sn-glycero-3-phosphoethanolamine (n-C16:0) + H2O → Sn-Glycero-3-phosphoethanolamine + H+ + Hexadecanoate (n-C16:0)  (periplasm)
   Genes: WP_014428618.1

176. Phospholipase A2 (phosphatidylethanolamine, n-C16:1) (periplasm)
   H2O + Phosphatidylethanolamine (dihexadec-9enoyl, n-C16:1) → 1-Acyl-sn-glycero-3-phosphoethanolamine (n-C16:1) + H+ + Hexadecenoate (n-C16:1)  (periplasm)
   Genes: WP_014427218.1

177. Lysophospholipase L1 (2-acylglycerophosphoethanolamine, n-C16:1) (periplasm)
   1-Acyl-sn-glycero-3-phosphoethanolamine (n-C16:1) + H2O → Sn-Glycero-3-phosphoethanolamine + H+ + Hexadecenoate (n-C16:1)  (periplasm)
   Genes: WP_014428618.1

178. Phospholipase A2 (phosphatidylethanolamine, n-C18:0) (periplasm)
   H2O + Phosphatidylethanolamine (dioctadecanoyl, n-C18:0) → 1-Acyl-sn-glycero-3-phosphoethanolamine (n-C18:0) + H+ + Octadecanoate (n-C18:0)  (periplasm)
   Genes: WP_014427218.1

179. Lysophospholipase L1 (2-acylglycerophosphoethanolamine, n-C18:0) (periplasm)
   1-Acyl-sn-glycero-3-phosphoethanolamine (n-C18:0) + H2O → Sn-Glycero-3-phosphoethanolamine + H+ + Octadecanoate (n-C18:0)  (periplasm)
   Genes: WP_014428618.1

180. Phospholipase A2 (phosphatidylethanolamine, n-C18:1) (periplasm)
   H2O + Phosphatidylethanolamine (dioctadec-11-enoyl, n-C18:1) → 1-Acyl-sn-glycero-3-phosphoethanolamine (n-C18:1) + H+ + Octadecenoate (n-C18:1)  (periplasm)
   Genes: WP_014427218.1

181. Lysophospholipase L1 (2-acylglycerophosphoethanolamine, n-C18:1) (periplasm)
   1-Acyl-sn-glycero-3-phosphoethanolamine (n-C18:1) + H2O → Sn-Glycero-3-phosphoethanolamine + H+ + Octadecenoate (n-C18:1)  (periplasm)
   Genes: WP_014428618.1